Organism: Cucumis sativus
Source: MapMan bin assignment (MapMan store resource 536)

Genes assigned to this bin (4):
csav3_5g006120, csav3_5g015460, csav3_6g044970, csav3_7g006850

MapMan bin: Coenzyme metabolism > NAD/NADP biosynthesis > Preiss-Handler salvage pathway > nicotinamidase (NIC)
Identifier: 7.9.2.1
Parent bin: Coenzyme metabolism > NAD/NADP biosynthesis > Preiss-Handler salvage pathway
